# C5-Branched dibasic acid metabolism - Actinomyces radicidentis
KEGG pathway ard00660
Organism: Actinomyces radicidentis (Prokaryotes > Bacteria > Actinomycetota > Actinomyces)
Genes are placed on KEGG's reference pathway by orthology. The organism may not use every step.
Class: Metabolism > Carbohydrate metabolism

Isoleucine biosynthesis, pyruvate => 2-oxobutanoate (module M00535, partly present):
1. Pyruvate => (R)-2-Methylmalate. Reaction R07399. No gene is listed for this step.
2. (R)-2-Methylmalate <=> 2-Methylmaleate. (R)-2-Methylmalate <=> 2-Methylmaleate + H2O (R03896, EC 4.2.1.35). Catalysed by 3-isopropylmalate/(R)-2-methylmalate dehydratase large subunit: AXF14_12550; 3-isopropylmalate/(R)-2-methylmalate dehydratase small subunit: AXF14_12545.
3. 2-Methylmaleate <=> D-erythro-3-Methylmalate. 2-Methylmaleate + H2O <=> D-erythro-3-Methylmalate (R03898, EC 4.2.1.35). Catalysed by 3-isopropylmalate/(R)-2-methylmalate dehydratase large subunit: AXF14_12550; 3-isopropylmalate/(R)-2-methylmalate dehydratase small subunit: AXF14_12545.
4. D-erythro-3-Methylmalate <=> 2-Oxobutanoate. 2-Oxobutanoate + CO2 + NADH + H+ <=> D-erythro-3-Methylmalate + NAD+ (R00994, EC 1.1.1.85). Catalysed by 3-isopropylmalate dehydrogenase: AXF14_00350.

Further reactions:
Pyruvate => (S)-2-Acetolactate. (S)-2-Acetolactate + CO2 <=> 2 Pyruvate (R00226, EC 2.2.1.6). Catalysed by acetolactate synthase I/II/III large subunit: AXF14_00365; acetolactate synthase I/III small subunit: AXF14_00360.
(S)-2-Acetolactate => (R)-Acetoin. (S)-2-Acetolactate <=> (R)-Acetoin + CO2 (R02948, EC 4.1.1.5). Catalysed by acetolactate decarboxylase: AXF14_05015.
Itaconate <=> Itaconyl-CoA. ATP + Itaconate + CoA <=> ADP + Orthophosphate + Itaconyl-CoA (R02404, EC 6.2.1.5). Catalysed by succinyl-CoA synthetase alpha subunit: AXF14_00930; succinyl-CoA synthetase beta subunit: AXF14_00935.
